UDP-N-acetyl-alpha-D-glucosamine biosynthesis in Sulfurimonas gotlandica GD1

Class: Nucleotide-sugar biosynthesis. Proteins placed by automatic annotation (unreviewed entries).

Sub-pathway: UDP-N-acetyl-alpha-D-glucosamine from N-acetyl-alpha-D-glucosamine 1-phosphate
Step 1 of 1: UDP-N-acetylglucosamine diphosphorylase (EC 2.7.7.23); glucosamine-1-phosphate N-acetyltransferase (EC 2.3.1.157). Genes: glmU (SMGD1_2815, B6BJT7)
  N-acetyl-alpha-D-glucosamine 1-phosphate + UTP + H(+) = UDP-N-acetyl-alpha-D-glucosamine + diphosphate [RHEA:13509]
  alpha-D-glucosamine 1-phosphate + acetyl-CoA = N-acetyl-alpha-D-glucosamine 1-phosphate + CoA + H(+) [RHEA:13725]
